Organism: Magnolia biondii
Source: MapMan bin assignment (PLAZA 5.0)

DMT superfamily (141):
MBI04_g31202_MAGBIO, MBI09_g14015_MAGBIO, MBI14_g09680_MAGBIO, MBI02_g15267_MAGBIO, MBI14_g30706_MAGBIO, MBI01_g28183_MAGBIO, MBI01_g47381_MAGBIO, MBI16_g30840_MAGBIO, MBI14_g32810_MAGBIO, MBI08_g17993_MAGBIO, MBI15_g08967_MAGBIO, MBI04_g02618_MAGBIO, MBI07_g27649_MAGBIO, MBI10_g06044_MAGBIO, MBI19_g42236_MAGBIO, MBI13_g15310_MAGBIO, MBI11_g35031_MAGBIO, MBI08_g41512_MAGBIO, MBI08_g43325_MAGBIO, MBI06_g01085_MAGBIO, MBI02_g24303_MAGBIO, MBI17_g07967_MAGBIO, MBI09_g31923_MAGBIO, MBI01_g40019_MAGBIO, MBI08_g33339_MAGBIO,
MBI16_g25625_MAGBIO, MBI10_g47169_MAGBIO, MBI06_g18780_MAGBIO, MBI06_g01084_MAGBIO, MBI02_g18297_MAGBIO, MBI07_g38301_MAGBIO, MBI14_g20317_MAGBIO, MBI04_g08007_MAGBIO, MBI06_g01081_MAGBIO, MBI06_g01074_MAGBIO, MBI12_g40532_MAGBIO, MBI15_g08205_MAGBIO, MBI05_g07503_MAGBIO, MBI15_g00937_MAGBIO, MBI12_g34173_MAGBIO, MBI15_g45938_MAGBIO, MBI17_g15287_MAGBIO, MBI08_g43324_MAGBIO, MBI19_g17537_MAGBIO, MBI04_g33446_MAGBIO, MBI10_g33306_MAGBIO, MBI01_g32844_MAGBIO, MBI08_g32105_MAGBIO, MBI06_g01078_MAGBIO, MBI04_g03337_MAGBIO,
MBI06_g18779_MAGBIO, MBI03_g28306_MAGBIO, MBI10_g26208_MAGBIO, MBI04_g42595_MAGBIO, MBI17_g07968_MAGBIO, MBI04_g33445_MAGBIO, MBI08_g44718_MAGBIO, MBI07_g38392_MAGBIO, MBI08_g08973_MAGBIO, MBI14_g20315_MAGBIO, MBI01_g32424_MAGBIO, MBI16_g28876_MAGBIO, MBI06_g18781_MAGBIO, MBI05_g43775_MAGBIO, MBI08_g40144_MAGBIO, MBI06_g18777_MAGBIO, MBI04_g03336_MAGBIO, MBI03_g35293_MAGBIO, MBI19_g16671_MAGBIO, MBI10_g27985_MAGBIO, MBI02_g05733_MAGBIO, MBI08_g17990_MAGBIO, MBI10_g28001_MAGBIO, MBI06_g01077_MAGBIO, MBI08_g33340_MAGBIO,
MBI13_g40188_MAGBIO, MBI06_g17220_MAGBIO, MBI08_g39200_MAGBIO, MBI08_g32106_MAGBIO, MBI19_g36248_MAGBIO, MBI14_g45998_MAGBIO, MBI04_g46546_MAGBIO, MBI01_g21122_MAGBIO, MBI17_g17491_MAGBIO, MBI05_g00393_MAGBIO, MBI18_g10798_MAGBIO, MBI08_g34589_MAGBIO, MBI08_g05365_MAGBIO, MBI04_g27774_MAGBIO, MBI04_g03338_MAGBIO, MBI13_g00898_MAGBIO, MBI01_g15487_MAGBIO, MBI03_g33028_MAGBIO, MBI01_g17242_MAGBIO, MBI04_g29470_MAGBIO, MBI01_g15488_MAGBIO, MBI19_g28781_MAGBIO, MBI04_g33443_MAGBIO, MBI17_g07965_MAGBIO, MBI17_g07964_MAGBIO,
MBI08_g48300_MAGBIO, MBI16_g42561_MAGBIO, MBI12_g30054_MAGBIO, MBI17_g07953_MAGBIO, MBI16_g13586_MAGBIO, MBI16_g06008_MAGBIO, MBI04_g33816_MAGBIO, MBI07_g10929_MAGBIO, MBI14_g20318_MAGBIO, MBI14_g09434_MAGBIO, MBI04_g30780_MAGBIO, MBI08_g08975_MAGBIO, MBI14_g15965_MAGBIO, MBI05_g19355_MAGBIO, MBI06_g37978_MAGBIO, MBI19_g37035_MAGBIO, MBI09_g08445_MAGBIO, MBI09_g29904_MAGBIO, MBI16_g00821_MAGBIO, MBI08_g43326_MAGBIO, MBI14_g20316_MAGBIO, MBI08_g46113_MAGBIO, MBI18_g31662_MAGBIO, MBI08_g09021_MAGBIO, MBI02_g46154_MAGBIO,
MBI08_g09886_MAGBIO, MBI16_g00824_MAGBIO, MBI06_g01080_MAGBIO, MBI11_g30566_MAGBIO, MBI03_g33027_MAGBIO, MBI16_g06661_MAGBIO, MBI18_g09651_MAGBIO, MBI05_g07846_MAGBIO, MBI16_g29817_MAGBIO, MBI06_g01075_MAGBIO, MBI06_g01082_MAGBIO, MBI06_g01079_MAGBIO, MBI04_g06281_MAGBIO, MBI14_g31384_MAGBIO, MBI18_g11537_MAGBIO, MBI16_g31263_MAGBIO

OPT family (36):
MBI03_g26650_MAGBIO MBI03_g42692_MAGBIO MBI04_g06924_MAGBIO MBI04_g11920_MAGBIO MBI04_g33413_MAGBIO MBI06_g00933_MAGBIO MBI06_g11888_MAGBIO MBI11_g24607_MAGBIO MBI12_g13719_MAGBIO MBI12_g30971_MAGBIO MBI14_g00510_MAGBIO MBI14_g14052_MAGBIO MBI15_g02682_MAGBIO MBI15_g15740_MAGBIO MBI15_g20432_MAGBIO MBI15_g25053_MAGBIO MBI15_g29594_MAGBIO MBI15_g30388_MAGBIO MBI15_g33558_MAGBIO MBI15_g33559_MAGBIO MBI15_g33561_MAGBIO MBI15_g33905_MAGBIO MBI15_g33906_MAGBIO MBI15_g33910_MAGBIO MBI15_g37779_MAGBIO
MBI15_g40975_MAGBIO MBI15_g42363_MAGBIO MBI15_g44044_MAGBIO MBI15_g45821_MAGBIO MBI15_g46283_MAGBIO MBI15_g47693_MAGBIO MBI16_g10444_MAGBIO MBI16_g14340_MAGBIO MBI16_g14389_MAGBIO MBI16_g14392_MAGBIO MBI16_g43432_MAGBIO

ZIP family (18):
MBI04_g31154_MAGBIO, MBI04_g18051_MAGBIO, MBI16_g43431_MAGBIO, MBI04_g13625_MAGBIO, MBI02_g01140_MAGBIO, MBI18_g00542_MAGBIO, MBI18_g35651_MAGBIO, MBI18_g00541_MAGBIO, MBI19_g01916_MAGBIO, MBI03_g05134_MAGBIO, MBI18_g35652_MAGBIO, MBI01_g27615_MAGBIO, MBI17_g10600_MAGBIO, MBI19_g20954_MAGBIO, MBI03_g14783_MAGBIO, MBI16_g14391_MAGBIO, MBI15_g31039_MAGBIO, MBI17_g10597_MAGBIO

VIT family (13):
MBI04_g07088_MAGBIO, MBI04_g07089_MAGBIO, MBI04_g18016_MAGBIO, MBI04_g40154_MAGBIO, MBI06_g04352_MAGBIO, MBI17_g13389_MAGBIO, MBI17_g13390_MAGBIO, MBI17_g13392_MAGBIO, MBI17_g13543_MAGBIO, MBI17_g34052_MAGBIO, MBI17_g34066_MAGBIO, MBI19_g04825_MAGBIO, MBI19_g09381_MAGBIO

Transporter (57):
MBI16_g03099_MAGBIO, MBI15_g26247_MAGBIO, MBI06_g32759_MAGBIO, MBI07_g09920_MAGBIO, MBI11_g43868_MAGBIO, MBI14_g08993_MAGBIO, MBI07_g11733_MAGBIO, MBI18_g11538_MAGBIO, MBI05_g03472_MAGBIO, MBI18_g09650_MAGBIO, MBI17_g34574_MAGBIO, MBI03_g34514_MAGBIO, MBI06_g36043_MAGBIO, MBI10_g37738_MAGBIO, MBI03_g03956_MAGBIO, MBI02_g19396_MAGBIO, MBI04_g22929_MAGBIO, MBI04_g12190_MAGBIO, MBI04_g06286_MAGBIO, MBI06_g23365_MAGBIO, MBI04_g28757_MAGBIO, MBI18_g44491_MAGBIO, MBI11_g07618_MAGBIO, MBI19_g19954_MAGBIO, MBI10_g39273_MAGBIO,
MBI13_g31553_MAGBIO, MBI04_g08003_MAGBIO, MBI19_g06155_MAGBIO, MBI01_g41481_MAGBIO, MBI06_g32760_MAGBIO, MBI16_g40050_MAGBIO, MBI01_g20327_MAGBIO, MBI04_g07648_MAGBIO, MBI07_g40346_MAGBIO, MBI04_g06287_MAGBIO, MBI19_g13222_MAGBIO, MBI14_g11781_MAGBIO, MBI11_g07619_MAGBIO, MBI01_g02263_MAGBIO, MBI18_g23336_MAGBIO, MBI05_g36410_MAGBIO, MBI05_g19347_MAGBIO, MBI01_g21130_MAGBIO, MBI18_g21560_MAGBIO, MBI18_g14611_MAGBIO, MBI11_g43982_MAGBIO, MBI15_g07345_MAGBIO, MBI14_g31683_MAGBIO, MBI11_g08162_MAGBIO, MBI04_g09711_MAGBIO,
MBI05_g02659_MAGBIO, MBI10_g42795_MAGBIO, MBI04_g34123_MAGBIO, MBI14_g32931_MAGBIO, MBI02_g32443_MAGBIO, MBI11_g02482_MAGBIO, MBI04_g19384_MAGBIO

Maltose transporter (1):
MBI04_g30781_MAGBIO

Anion channel / anion:proton antiporter (10):
MBI03_g20873_MAGBIO, MBI15_g36002_MAGBIO, MBI04_g17678_MAGBIO, MBI14_g16401_MAGBIO, MBI14_g10257_MAGBIO, MBI06_g32158_MAGBIO, MBI07_g15325_MAGBIO, MBI04_g33422_MAGBIO, MBI07_g46614_MAGBIO, MBI16_g30317_MAGBIO

Nucleoside transporter (13):
MBI11_g32274_MAGBIO, MBI14_g15200_MAGBIO, MBI18_g46307_MAGBIO, MBI04_g11527_MAGBIO, MBI11_g21958_MAGBIO, MBI11_g23549_MAGBIO, MBI18_g25930_MAGBIO, MBI11_g35130_MAGBIO, MBI11_g32273_MAGBIO, MBI11_g35131_MAGBIO, MBI18_g20233_MAGBIO, MBI16_g10271_MAGBIO, MBI11_g35132_MAGBIO

Phosphate transporter (1):
MBI10_g03714_MAGBIO

Glycerate:glycolate transporter (1):
MBI04_g36023_MAGBIO

Potassium/sodium cation transporter (1):
MBI13_g31556_MAGBIO

MFS superfamily (189):
MBI01_g01242_MAGBIO, MBI01_g01351_MAGBIO, MBI01_g06515_MAGBIO, MBI01_g15490_MAGBIO, MBI01_g17247_MAGBIO, MBI01_g17248_MAGBIO, MBI01_g17249_MAGBIO, MBI01_g20785_MAGBIO, MBI01_g30857_MAGBIO, MBI01_g31371_MAGBIO, MBI01_g40484_MAGBIO, MBI02_g08734_MAGBIO, MBI02_g08735_MAGBIO, MBI02_g13235_MAGBIO, MBI02_g25458_MAGBIO, MBI02_g26226_MAGBIO, MBI02_g28328_MAGBIO, MBI02_g33381_MAGBIO, MBI02_g33851_MAGBIO, MBI02_g42632_MAGBIO, MBI03_g13823_MAGBIO, MBI03_g24039_MAGBIO, MBI03_g28307_MAGBIO, MBI03_g40525_MAGBIO, MBI03_g44020_MAGBIO,
MBI04_g04848_MAGBIO, MBI04_g08006_MAGBIO, MBI04_g09827_MAGBIO, MBI04_g11917_MAGBIO, MBI04_g17681_MAGBIO, MBI04_g22961_MAGBIO, MBI04_g26128_MAGBIO, MBI04_g26129_MAGBIO, MBI04_g27067_MAGBIO, MBI04_g27069_MAGBIO, MBI04_g30779_MAGBIO, MBI04_g33421_MAGBIO, MBI04_g33688_MAGBIO, MBI04_g34098_MAGBIO, MBI04_g34111_MAGBIO, MBI04_g34113_MAGBIO, MBI04_g36029_MAGBIO, MBI04_g36291_MAGBIO, MBI04_g36292_MAGBIO, MBI04_g38559_MAGBIO, MBI04_g40834_MAGBIO, MBI04_g46316_MAGBIO, MBI04_g46661_MAGBIO, MBI05_g02402_MAGBIO, MBI05_g02663_MAGBIO,
MBI05_g14235_MAGBIO, MBI05_g17480_MAGBIO, MBI05_g33511_MAGBIO, MBI05_g34745_MAGBIO, MBI05_g36634_MAGBIO, MBI05_g37667_MAGBIO, MBI05_g45683_MAGBIO, MBI06_g16618_MAGBIO, MBI06_g27509_MAGBIO, MBI06_g27510_MAGBIO, MBI06_g45613_MAGBIO, MBI07_g00479_MAGBIO, MBI07_g08906_MAGBIO, MBI07_g09325_MAGBIO, MBI07_g09326_MAGBIO, MBI07_g09327_MAGBIO, MBI07_g09328_MAGBIO, MBI07_g09331_MAGBIO, MBI07_g09332_MAGBIO, MBI07_g11190_MAGBIO, MBI07_g11191_MAGBIO, MBI07_g15428_MAGBIO, MBI07_g19427_MAGBIO, MBI07_g20442_MAGBIO, MBI07_g20445_MAGBIO,
MBI07_g22357_MAGBIO, MBI07_g22361_MAGBIO, MBI07_g33218_MAGBIO, MBI07_g36565_MAGBIO, MBI08_g04389_MAGBIO, MBI08_g17984_MAGBIO, MBI08_g17986_MAGBIO, MBI08_g23117_MAGBIO, MBI08_g29071_MAGBIO, MBI08_g32571_MAGBIO, MBI08_g38233_MAGBIO, MBI08_g46228_MAGBIO, MBI09_g14591_MAGBIO, MBI09_g17298_MAGBIO, MBI09_g19021_MAGBIO, MBI09_g26546_MAGBIO, MBI09_g28573_MAGBIO, MBI09_g28979_MAGBIO, MBI09_g42523_MAGBIO, MBI09_g45488_MAGBIO, MBI09_g46983_MAGBIO, MBI10_g18253_MAGBIO, MBI10_g44382_MAGBIO, MBI11_g07029_MAGBIO, MBI11_g07533_MAGBIO,
MBI11_g24624_MAGBIO, MBI11_g34174_MAGBIO, MBI11_g35020_MAGBIO, MBI11_g35021_MAGBIO, MBI12_g03929_MAGBIO, MBI12_g38731_MAGBIO, MBI13_g33581_MAGBIO, MBI13_g46509_MAGBIO, MBI14_g02875_MAGBIO, MBI14_g09416_MAGBIO, MBI14_g09418_MAGBIO, MBI14_g09426_MAGBIO, MBI14_g09429_MAGBIO, MBI14_g11606_MAGBIO, MBI14_g15970_MAGBIO, MBI14_g22155_MAGBIO, MBI14_g22158_MAGBIO, MBI14_g23588_MAGBIO, MBI14_g30487_MAGBIO, MBI14_g31378_MAGBIO, MBI14_g31958_MAGBIO, MBI14_g32929_MAGBIO, MBI14_g32942_MAGBIO, MBI14_g32943_MAGBIO, MBI14_g32948_MAGBIO,
MBI14_g35403_MAGBIO, MBI14_g38479_MAGBIO, MBI14_g38481_MAGBIO, MBI14_g40239_MAGBIO, MBI14_g40904_MAGBIO, MBI14_g40905_MAGBIO, MBI14_g40906_MAGBIO, MBI14_g40907_MAGBIO, MBI14_g40908_MAGBIO, MBI14_g40909_MAGBIO, MBI15_g03376_MAGBIO, MBI15_g03641_MAGBIO, MBI15_g08394_MAGBIO, MBI15_g13237_MAGBIO, MBI15_g22215_MAGBIO, MBI15_g25662_MAGBIO, MBI15_g26249_MAGBIO, MBI15_g27202_MAGBIO, MBI15_g32297_MAGBIO, MBI15_g32301_MAGBIO, MBI15_g37230_MAGBIO, MBI15_g39134_MAGBIO, MBI15_g46030_MAGBIO, MBI16_g19907_MAGBIO, MBI16_g23830_MAGBIO,
MBI16_g28235_MAGBIO, MBI16_g35806_MAGBIO, MBI16_g37740_MAGBIO, MBI16_g41328_MAGBIO, MBI17_g03753_MAGBIO, MBI17_g07059_MAGBIO, MBI17_g21482_MAGBIO, MBI17_g24657_MAGBIO, MBI17_g24658_MAGBIO, MBI17_g45458_MAGBIO, MBI17_g46022_MAGBIO, MBI17_g47109_MAGBIO, MBI18_g03857_MAGBIO, MBI18_g19686_MAGBIO, MBI18_g19829_MAGBIO, MBI18_g25261_MAGBIO, MBI18_g25262_MAGBIO, MBI18_g27536_MAGBIO, MBI18_g27543_MAGBIO, MBI18_g28914_MAGBIO, MBI18_g30532_MAGBIO, MBI18_g33400_MAGBIO, MBI18_g40509_MAGBIO, MBI18_g40972_MAGBIO, MBI18_g41881_MAGBIO,
MBI18_g41882_MAGBIO, MBI18_g45418_MAGBIO, MBI18_g45883_MAGBIO, MBI18_g46175_MAGBIO, MBI18_g46176_MAGBIO, MBI18_g46177_MAGBIO, MBI19_g02943_MAGBIO, MBI19_g03243_MAGBIO, MBI19_g04347_MAGBIO, MBI19_g10810_MAGBIO, MBI19_g23822_MAGBIO, MBI19_g23823_MAGBIO, MBI19_g33011_MAGBIO, MBI19_g41386_MAGBIO

Manganese/calcium cation transporter (3):
MBI12_g36306_MAGBIO MBI07_g08929_MAGBIO MBI06_g14407_MAGBIO

Fatty acid transporter (5):
MBI13_g05972_MAGBIO, MBI13_g09074_MAGBIO, MBI18_g28089_MAGBIO, MBI18_g42744_MAGBIO, MBI18_g45255_MAGBIO

MPC pyruvate complex (3):
MBI13_g29525_MAGBIO, MBI13_g29524_MAGBIO, MBI19_g29443_MAGBIO

Plastidial nitrite transporter (1):
MBI03_g20464_MAGBIO

Choline transporter (1):
MBI17_g30525_MAGBIO

APC superfamily (122):
MBI01_g09377_MAGBIO, MBI01_g10127_MAGBIO, MBI01_g16631_MAGBIO, MBI01_g19674_MAGBIO, MBI01_g20507_MAGBIO, MBI01_g32537_MAGBIO, MBI01_g34142_MAGBIO, MBI01_g34904_MAGBIO, MBI01_g47227_MAGBIO, MBI02_g00519_MAGBIO, MBI02_g05767_MAGBIO, MBI02_g08721_MAGBIO, MBI02_g08828_MAGBIO, MBI02_g08829_MAGBIO, MBI02_g15389_MAGBIO, MBI02_g15390_MAGBIO, MBI02_g20367_MAGBIO, MBI02_g30881_MAGBIO, MBI02_g47363_MAGBIO, MBI03_g27820_MAGBIO, MBI03_g28476_MAGBIO, MBI03_g28479_MAGBIO, MBI04_g00942_MAGBIO, MBI04_g10455_MAGBIO, MBI04_g13860_MAGBIO,
MBI04_g18153_MAGBIO, MBI04_g21514_MAGBIO, MBI04_g29846_MAGBIO, MBI04_g36326_MAGBIO, MBI04_g43366_MAGBIO, MBI04_g43367_MAGBIO, MBI05_g00781_MAGBIO, MBI05_g14239_MAGBIO, MBI05_g15484_MAGBIO, MBI05_g22091_MAGBIO, MBI05_g27808_MAGBIO, MBI05_g29686_MAGBIO, MBI05_g33295_MAGBIO, MBI05_g33899_MAGBIO, MBI05_g36622_MAGBIO, MBI06_g02294_MAGBIO, MBI06_g06676_MAGBIO, MBI06_g13025_MAGBIO, MBI06_g35204_MAGBIO, MBI06_g35205_MAGBIO, MBI06_g35529_MAGBIO, MBI06_g38944_MAGBIO, MBI06_g38947_MAGBIO, MBI06_g39339_MAGBIO, MBI07_g03833_MAGBIO,
MBI07_g07560_MAGBIO, MBI07_g24339_MAGBIO, MBI07_g43267_MAGBIO, MBI07_g43271_MAGBIO, MBI07_g44790_MAGBIO, MBI08_g17123_MAGBIO, MBI08_g41215_MAGBIO, MBI08_g42279_MAGBIO, MBI09_g06375_MAGBIO, MBI09_g06863_MAGBIO, MBI09_g28700_MAGBIO, MBI11_g10546_MAGBIO, MBI11_g13782_MAGBIO, MBI11_g21377_MAGBIO, MBI11_g21378_MAGBIO, MBI11_g27345_MAGBIO, MBI11_g29153_MAGBIO, MBI12_g44965_MAGBIO, MBI13_g17880_MAGBIO, MBI13_g24528_MAGBIO, MBI13_g24906_MAGBIO, MBI14_g04037_MAGBIO, MBI14_g06892_MAGBIO, MBI14_g08225_MAGBIO, MBI14_g09422_MAGBIO,
MBI14_g30583_MAGBIO, MBI14_g30708_MAGBIO, MBI14_g37923_MAGBIO, MBI14_g37947_MAGBIO, MBI14_g46488_MAGBIO, MBI15_g20028_MAGBIO, MBI15_g20029_MAGBIO, MBI15_g28965_MAGBIO, MBI15_g31436_MAGBIO, MBI15_g35000_MAGBIO, MBI15_g35109_MAGBIO, MBI15_g37112_MAGBIO, MBI15_g37114_MAGBIO, MBI15_g37536_MAGBIO, MBI16_g05036_MAGBIO, MBI16_g14294_MAGBIO, MBI16_g14439_MAGBIO, MBI16_g18330_MAGBIO, MBI16_g19896_MAGBIO, MBI16_g19909_MAGBIO, MBI16_g26186_MAGBIO, MBI16_g27572_MAGBIO, MBI16_g30836_MAGBIO, MBI17_g12508_MAGBIO, MBI17_g21851_MAGBIO,
MBI17_g23524_MAGBIO, MBI18_g09660_MAGBIO, MBI18_g11285_MAGBIO, MBI18_g11459_MAGBIO, MBI18_g19054_MAGBIO, MBI18_g31623_MAGBIO, MBI18_g31664_MAGBIO, MBI18_g34277_MAGBIO, MBI18_g37157_MAGBIO, MBI18_g39457_MAGBIO, MBI18_g39612_MAGBIO, MBI18_g44698_MAGBIO, MBI18_g44773_MAGBIO, MBI19_g13574_MAGBIO, MBI19_g23980_MAGBIO, MBI19_g23983_MAGBIO, MBI19_g24001_MAGBIO, MBI19_g24067_MAGBIO, MBI19_g32699_MAGBIO, MBI19_g42928_MAGBIO, MBI19_g42929_MAGBIO, MBI19_g44769_MAGBIO

MOP superfamily (60):
MBI19_g28967_MAGBIO, MBI19_g43554_MAGBIO, MBI17_g29209_MAGBIO, MBI16_g21159_MAGBIO, MBI18_g37775_MAGBIO, MBI17_g33049_MAGBIO, MBI06_g18773_MAGBIO, MBI02_g18301_MAGBIO, MBI17_g33046_MAGBIO, MBI19_g19118_MAGBIO, MBI17_g41469_MAGBIO, MBI04_g34410_MAGBIO, MBI17_g23528_MAGBIO, MBI17_g29210_MAGBIO, MBI01_g31989_MAGBIO, MBI10_g14560_MAGBIO, MBI08_g20452_MAGBIO, MBI09_g08428_MAGBIO, MBI19_g27953_MAGBIO, MBI19_g19121_MAGBIO, MBI19_g13588_MAGBIO, MBI16_g14669_MAGBIO, MBI19_g39067_MAGBIO, MBI15_g08968_MAGBIO, MBI18_g11232_MAGBIO,
MBI02_g18299_MAGBIO, MBI17_g20944_MAGBIO, MBI02_g41501_MAGBIO, MBI17_g47795_MAGBIO, MBI13_g00572_MAGBIO, MBI16_g05275_MAGBIO, MBI19_g19119_MAGBIO, MBI19_g42806_MAGBIO, MBI16_g29823_MAGBIO, MBI19_g48197_MAGBIO, MBI01_g18882_MAGBIO, MBI15_g16008_MAGBIO, MBI17_g33052_MAGBIO, MBI10_g14561_MAGBIO, MBI16_g21157_MAGBIO, MBI18_g11234_MAGBIO, MBI08_g15761_MAGBIO, MBI18_g20586_MAGBIO, MBI04_g35778_MAGBIO, MBI18_g35961_MAGBIO, MBI06_g04186_MAGBIO, MBI18_g11233_MAGBIO, MBI01_g31988_MAGBIO, MBI06_g18775_MAGBIO, MBI02_g37284_MAGBIO,
MBI06_g18774_MAGBIO, MBI08_g19963_MAGBIO, MBI17_g27044_MAGBIO, MBI16_g21160_MAGBIO, MBI08_g21307_MAGBIO, MBI18_g02744_MAGBIO, MBI02_g02989_MAGBIO, MBI04_g17072_MAGBIO, MBI04_g44512_MAGBIO, MBI17_g33048_MAGBIO

BART superfamily (37):
MBI09_g14137_MAGBIO MBI04_g35161_MAGBIO MBI02_g32395_MAGBIO MBI09_g28076_MAGBIO MBI19_g12593_MAGBIO MBI01_g45790_MAGBIO MBI07_g00629_MAGBIO MBI12_g29383_MAGBIO MBI03_g11306_MAGBIO MBI08_g20554_MAGBIO MBI18_g37247_MAGBIO MBI02_g32396_MAGBIO MBI12_g33639_MAGBIO MBI01_g22966_MAGBIO MBI16_g31447_MAGBIO MBI01_g22967_MAGBIO MBI07_g16918_MAGBIO MBI11_g07445_MAGBIO MBI12_g47909_MAGBIO MBI19_g33683_MAGBIO MBI04_g32263_MAGBIO MBI01_g22968_MAGBIO MBI07_g22284_MAGBIO MBI16_g09345_MAGBIO MBI08_g00978_MAGBIO
MBI08_g17321_MAGBIO MBI08_g06883_MAGBIO MBI15_g31020_MAGBIO MBI16_g23751_MAGBIO MBI10_g07298_MAGBIO MBI12_g27789_MAGBIO MBI19_g02465_MAGBIO MBI13_g04201_MAGBIO MBI17_g42497_MAGBIO MBI12_g14796_MAGBIO MBI13_g40742_MAGBIO MBI19_g17697_MAGBIO

TOC superfamily (28):
MBI01_g39983_MAGBIO, MBI04_g29970_MAGBIO, MBI04_g43861_MAGBIO, MBI06_g04291_MAGBIO, MBI06_g29668_MAGBIO, MBI06_g38099_MAGBIO, MBI06_g47472_MAGBIO, MBI07_g26936_MAGBIO, MBI07_g32390_MAGBIO, MBI07_g34680_MAGBIO, MBI07_g48315_MAGBIO, MBI08_g05370_MAGBIO, MBI08_g21302_MAGBIO, MBI10_g18318_MAGBIO, MBI10_g18319_MAGBIO, MBI11_g29217_MAGBIO, MBI12_g26531_MAGBIO, MBI12_g31227_MAGBIO, MBI12_g33358_MAGBIO, MBI14_g08058_MAGBIO, MBI16_g31215_MAGBIO, MBI18_g12408_MAGBIO, MBI18_g24875_MAGBIO, MBI18_g24881_MAGBIO, MBI18_g24883_MAGBIO,
MBI18_g24885_MAGBIO, MBI18_g33848_MAGBIO, MBI19_g34786_MAGBIO

IT superfamily (13):
MBI01_g18880_MAGBIO, MBI05_g36406_MAGBIO, MBI05_g36407_MAGBIO, MBI06_g22315_MAGBIO, MBI07_g31077_MAGBIO, MBI10_g00882_MAGBIO, MBI10_g18307_MAGBIO, MBI10_g27629_MAGBIO, MBI10_g27855_MAGBIO, MBI16_g34668_MAGBIO, MBI18_g02846_MAGBIO, MBI18_g40974_MAGBIO, MBI19_g06154_MAGBIO

CPA superfamily (25):
MBI01_g02253_MAGBIO, MBI02_g23149_MAGBIO, MBI04_g37459_MAGBIO, MBI06_g04300_MAGBIO, MBI06_g04301_MAGBIO, MBI07_g06327_MAGBIO, MBI08_g29585_MAGBIO, MBI12_g34485_MAGBIO, MBI13_g17879_MAGBIO, MBI13_g26466_MAGBIO, MBI14_g24319_MAGBIO, MBI15_g01648_MAGBIO, MBI15_g16009_MAGBIO, MBI15_g18586_MAGBIO, MBI15_g18590_MAGBIO, MBI15_g33470_MAGBIO, MBI15_g40393_MAGBIO, MBI15_g44143_MAGBIO, MBI16_g26724_MAGBIO, MBI17_g08175_MAGBIO, MBI17_g17895_MAGBIO, MBI18_g03879_MAGBIO, MBI18_g28936_MAGBIO, MBI19_g04667_MAGBIO, MBI19_g06148_MAGBIO

CDF superfamily (33):
MBI18_g44002_MAGBIO, MBI18_g25295_MAGBIO, MBI18_g06031_MAGBIO, MBI17_g29945_MAGBIO, MBI05_g05308_MAGBIO, MBI18_g01536_MAGBIO, MBI19_g17424_MAGBIO, MBI13_g35419_MAGBIO, MBI02_g29716_MAGBIO, MBI02_g32976_MAGBIO, MBI04_g09605_MAGBIO, MBI19_g35575_MAGBIO, MBI18_g01537_MAGBIO, MBI14_g10723_MAGBIO, MBI14_g27218_MAGBIO, MBI05_g02664_MAGBIO, MBI06_g05821_MAGBIO, MBI14_g11282_MAGBIO, MBI06_g25723_MAGBIO, MBI11_g45712_MAGBIO, MBI14_g15702_MAGBIO, MBI11_g44568_MAGBIO, MBI13_g20497_MAGBIO, MBI02_g29715_MAGBIO, MBI13_g09078_MAGBIO,
MBI10_g42856_MAGBIO, MBI02_g29714_MAGBIO, MBI18_g31320_MAGBIO, MBI18_g25299_MAGBIO, MBI05_g07851_MAGBIO, MBI11_g44569_MAGBIO, MBI11_g45713_MAGBIO, MBI15_g01640_MAGBIO

MapMan bin: Solute transport > carrier-mediated transport
Identifier: 24.2
Parent bin: Solute transport
Child terms with annotated genes: Solute transport > carrier-mediated transport > DMT superfamily (141); Solute transport > carrier-mediated transport > OPT family (36); Solute transport > carrier-mediated transport > ZIP family (18); Solute transport > carrier-mediated transport > VIT family (13); Solute transport > carrier-mediated transport > solute transporter (MTCC) (57); Solute transport > carrier-mediated transport > maltose transporter (MEX) (1); Solute transport > carrier-mediated transport > anion channel / anion:proton antiporter (CLC) (10); Solute transport > carrier-mediated transport > nucleoside transporter (ENT) (13); Solute transport > carrier-mediated transport > phosphate transporter (PHT2) (1); Solute transport > carrier-mediated transport > glycerate:glycolate transporter (PLGG1) (1); Solute transport > carrier-mediated transport > potassium/sodium cation transporter (HKT) (1); Solute transport > carrier-mediated transport > MFS superfamily (189); Solute transport > carrier-mediated transport > manganese/calcium cation transporter (BICAT) (3); Solute transport > carrier-mediated transport > fatty acid transporter (FAX) (5); Solute transport > carrier-mediated transport > MPC pyruvate carrier complex (3); Solute transport > carrier-mediated transport > plastidial nitrite transporter (NITR2) (1); Solute transport > carrier-mediated transport > choline transporter (CHER/CTL1) (1); Solute transport > carrier-mediated transport > APC superfamily (122); Solute transport > carrier-mediated transport > MOP superfamily (60); Solute transport > carrier-mediated transport > BART superfamily (37); Solute transport > carrier-mediated transport > TOC superfamily (28); Solute transport > carrier-mediated transport > IT superfamily (13); Solute transport > carrier-mediated transport > CPA superfamily (25); Solute transport > carrier-mediated transport > CDF superfamily (33)
